Organism: Clostridium tyrobutyricum DIVETGP. Proteins placed by automatic annotation (unreviewed entries).

Member: dTDP-4-dehydrorhamnose 3,5-epimerase (EC 5.1.3.13). Genes: CTDIVETGP_2256 (W6N6Y8)
  dTDP-4-dehydro-6-deoxy-alpha-D-glucose = dTDP-4-dehydro-beta-L-rhamnose [RHEA:16969]
Other members. Genes: CTDIVETGP_1723 (W6N4Y5), CTDIVETGP_2255 (W6N7C3)

Pathway: dTDP-L-rhamnose biosynthesis (carbohydrate biosynthesis) in Clostridium tyrobutyricum DIVETGP.
